Organism: Halonotius pteroides. Proteins placed by automatic annotation (unreviewed entries).

Sub-pathway: isopentenyl diphosphate from (R)-mevalonate
Step 1 of 3: mevalonate kinase (EC 2.7.1.36). Genes: mvk (DP106_08005, A0A3A6Q034)
  (R)-mevalonate + ATP = (R)-5-phosphomevalonate + ADP + H(+) [RHEA:17065]

Pathway: isopentenyl diphosphate biosynthesis via mevalonate pathway (isoprenoid biosynthesis) in Halonotius pteroides.
